# Predicted complex CHCHD2-GPATCH2L-HOXA9-RPL39 and others
Organism: Homo sapiens
Complex Portal accession: CPX-14640

Components:
1. ZNF593 (Zinc finger protein 593, UniProt O00488)
2. HOXA9 (Homeobox protein Hox-A9, UniProt P31269)
3. RPL39 (Large ribosomal subunit protein eL39, UniProt P62891)
4. SP140L (Nuclear body protein SP140-like protein, UniProt Q9H930)
5. GPATCH2L (G patch domain-containing protein 2-like, UniProt Q9NWQ4)
6. CHCHD2 (Coiled-coil-helix-coiled-coil-helix domain-containing protein 2, UniProt Q9Y6H1)

hu.MAP: huMAP3_06431.1
Evidence: machine learning method evidence used in automatic assertion (ECO:0008004)